Porphyrin metabolism - Caproicibacter fermentans
KEGG pathway cfem00860
Organism: Caproicibacter fermentans (Prokaryotes > Bacteria > Clostridia > Caproicibacter)
The steps and any description are KEGG's general ones. This genome's genes are matched to them by orthology.
Class: Metabolism > Metabolism of cofactors and vitamins

Porphyrins are a group of chemical compounds with the backbone ring structure consisting of four linked pyrrole units. Metal complexes of porphyrins, as well as those of corrinoids with the one-carbon shorter ring structure, play important biological roles. They include iron-containing heme, magnesium-containing chlorophyll, nickel-containing coenzyme F430 and cobalt-containing cobamide (such as vitamin B12 coenzyme) as shown in this map.

## Reactions
L-Glutamate => L-Glutamyl-tRNA(Glu). tRNA(Glu) + L-Glutamate + ATP <=> L-Glutamyl-tRNA(Glu) + Diphosphate + AMP (R05578, EC 6.1.1.17). Catalysed by glutamyl-tRNA synthetase: HCR03_04365.
Protoporphyrinogen IX => Protoporphyrin. Protoporphyrinogen IX + 3 Quinone <=> Protoporphyrin + 3 Hydroquinone (R09489, EC 1.3.5.3). Catalysed by menaquinone-dependent protoporphyrinogen oxidase: HCR03_05255.
N1-(5-Phospho-alpha-D-ribosyl)-5,6-dimethylbenzimidazole => alpha-Ribazole. N1-(5-Phospho-alpha-D-ribosyl)-5,6-dimethylbenzimidazole + H2O <=> alpha-Ribazole + Orthophosphate (R04594, EC 3.1.3.73). Catalysed by alpha-ribazole phosphatase: HCR03_06670.

## Compounds on the reference map, across all species
L-Glutamate; Heme; Glycine; L-Threonine; Cobamide coenzyme; 5-Aminolevulinate; Bilirubin; Biliverdin; Cytochrome c; Cob(II)alamin; Siroheme; Cob(I)alamin; Porphobilinogen; Aquacob(III)alamin; Hydroxymethylbilane; Uroporphyrinogen III; Protoporphyrinogen IX; Hemoglobin; Chlorophyllide; Protoporphyrin; Precorrin 2; Uroporphyrin III; 4,5-Dioxopentanoate; Cyanocobalamin; Protochlorophyllide; L-Glutamyl-tRNA(Glu); Transferrin[Fe(II)]2; Dimethylbenzimidazole; Transferrin[Fe(III)]2; (R)-1-Aminopropan-2-ol; Coproporphyrinogen III; Aminoimidazole ribotide; Magnesium protoporphyrin; (S)-4-Amino-5-oxopentanoate; D-1-Aminopropan-2-ol O-phosphate; Magnesium protoporphyrin monomethyl ester; N1-(5-Phospho-alpha-D-ribosyl)-5,6-dimethylbenzimidazole; Chlorophyll a; Chlorophyll b; Uroporphyrinogen I; Uroporphyrin I; Coproporphyrinogen I; Coproporphyrin I; Coproporphyrin III; Precorrin 3A; Cobyrinate; Cobinamide; alpha-Ribazole; Coenzyme F430; Sirohydrochlorin; Apoferritin; Apotransferrin; Oxyhemoglobin; Myoglobin; Cytochrome a; Catalase; Peroxidase; (3Z)-Phycocyanobilin; Bilirubin beta-diglucuronide; L-Urobilinogen; I-Urobilinogen; D-Urobilinogen; L-Urobilin; Urobilin; D-Urobilin; Pheophytin a; Bacteriopheophytin; (3Z)-Phycoerythrobilin; (3Z)-Phytochromobilin; Precorrin 6Y; Precorrin 6X; Hydrogenobyrinate; Precorrin 3B; Precorrin 4; Precorrin 8X; Precorrin 5; Hydrogenobyrinate a,c diamide; Cob(II)yrinate a,c diamide; Cob(I)yrinate a,c diamide; Adenosyl cobyrinate a,c diamide; Adenosyl cobyrinate hexaamide; Adenosyl cobinamide; Adenosyl cobinamide phosphate; Adenosine-GDP-cobinamide; Bacteriochlorophyll a; Bacteriochlorophyll b; Cobalt-sirohydrochlorin; Cobalt-precorrin 4; Cobalt-precorrin 6; Cobalt-dihydro-precorrin 6; Cobalt-precorrin 8; 15,16-Dihydrobiliverdin; 13(1)-Hydroxy-magnesium-protoporphyrin IX 13-monomethyl ester; 13(1)-Oxo-magnesium-protoporphyrin IX 13-monomethyl ester; Divinylprotochlorophyllide; Divinyl chlorophyllide a; Divinylchlorophyll a; Zn-Bacteriochlorophyll a; L-Threonine O-3-phosphate; Fe2+; Fe3+; Heme A; Heme O; Cobalt-precorrin 5A; Cobalt-precorrin 5B; Cobalt-precorrin 7; 7(1)-Hydroxychlorophyllide a; Chlorophyllide b; Cobalt-factor III; Pheophorbide a; Red chlorophyll catabolite; Pyropheophorbide a; Primary fluorescent chlorophyll catabolite; 7(1)-Hydroxychlorophyll a; 3-Vinylbacteriochlorophyllide a; 3-Hydroxyethylbacteriochlorophyllide a; 3-Hydroxyethylchlorophyllide a; Bacteriochlorophyllide a; Bacteriochlorophyllide b; 8-Ethyl-12-methyl-3-vinylbacteriochlorophyllide d; Bacteriochlorophyllide d; Bacteriochlorophyllide c; Bacteriochlorophyll d; Bacteriochlorophyll c; Ferritin; 5-Oxo-delta-bilirubin; Geranylgeranyl bacteriochlorophyllide a; Fe-coproporphyrin III; 8,12-Diethyl-3-vinylbacteriochlorophyllide d; 12-Ethyl-8-propyl-3-vinylbacteriochlorophyllide d; 12-Ethyl-8-isobutyl-3-vinylbacteriochlorophyllide d; 8-Ethyl-12-methylbacteriochlorophyllide d; 8,12-Diethylbacteriochlorophyllide d; 12-Ethyl-8-propylbacteriochlorophyllide d; 12-Ethyl-8-isobutylbacteriochlorophyllide d; Geranylgeranyl bacteriochlorophyllide b; Nickel-sirohydrochlorin; Nickel-sirohydrochlorin a,c-diamide; 15,17(3)-Seco-F430-17(3)-acid; Bacteriochlorophyllide e; Biliverdin-IX-delta; Biliverdin-IX-beta; 5-Hydroxybenzimidazole; 12,18-Didecarboxysiroheme; Dihydro-heme d1; Heme d1; 5-Methoxybenzimidazole; 5-Methoxy-6-methylbenzimidazole

## Related pathways
Purine metabolism; Alanine, aspartate and glutamate metabolism; Glycine, serine and threonine metabolism; Riboflavin metabolism
